Pathway: Ether lipid metabolism - Thermothelomyces thermophilus
KEGG pathway mtm00565
Organism: Thermothelomyces thermophilus (Eukaryotes > Fungi > Ascomycetes > Sordariomycetes)
Derived from the reference map by orthology, which does not show that the pathway is active here.
Class: Metabolism > Lipid metabolism

[Reactions]
* O-1-Alk-1-enyl-2-acyl-sn-glycero-3-phosphoethanolamine => 1-(1-Alkenyl)-sn-glycero-3-phosphoethanolamine. O-1-Alk-1-enyl-2-acyl-sn-glycero-3-phosphoethanolamine + H2O <=> 1-(1-Alkenyl)-sn-glycero-3-phosphoethanolamine + Carboxylate (R07379, EC 3.1.1.4). Catalysed by TAG lipase / steryl ester hydrolase / phospholipase A2 / LPA acyltransferase: MYCTH_2308988; cytosolic phospholipase A2: MYCTH_2299007.
* O-1-Alk-1-enyl-2-acyl-sn-glycero-3-phosphoethanolamine <=> 1-Alkenyl-2-acylglycerol. O-1-Alk-1-enyl-2-acyl-sn-glycero-3-phosphoethanolamine + CMP <=> 1-Alkenyl-2-acylglycerol + CDP-ethanolamine (R07384, EC 2.7.8.1). Catalysed by ethanolaminephosphotransferase: MYCTH_2294110, MYCTH_2298163.
* O-1-Alk-1-enyl-2-acyl-sn-glycero-3-phosphoethanolamine => 2-Acyl-1-(1-alkenyl)-sn-glycero-3-phosphate. O-1-Alk-1-enyl-2-acyl-sn-glycero-3-phosphoethanolamine + H2O <=> 2-Acyl-1-(1-alkenyl)-sn-glycero-3-phosphate + Ethanolamine (R07385, EC 3.1.4.4). Catalysed by phospholipase D1/2: MYCTH_2307396, MYCTH_2096092, MYCTH_2299507.
* 2-Acetyl-1-alkyl-sn-glycero-3-phosphocholine => 1-Organyl-2-lyso-sn-glycero-3-phosphocholine. 2-Acetyl-1-alkyl-sn-glycero-3-phosphocholine + H2O <=> 1-Organyl-2-lyso-sn-glycero-3-phosphocholine + Acetate (R04452, EC 3.1.1.47). Catalysed by platelet-activating factor acetylhydrolase IB subunit alpha: MYCTH_2305846.
* 1-Organyl-2-lyso-sn-glycero-3-phosphocholine => 2-Acetyl-1-alkyl-sn-glycero-3-phosphocholine. Acetyl-CoA + 1-Organyl-2-lyso-sn-glycero-3-phosphocholine <=> CoA + 2-Acetyl-1-alkyl-sn-glycero-3-phosphocholine (R03437, EC 2.3.1.67). Catalysed by lysophospholipid acyltransferase: MYCTH_2304133.
* 1-Radyl-2-acyl-sn-glycero-3-phosphocholine => 1-Organyl-2-lyso-sn-glycero-3-phosphocholine. 1-Radyl-2-acyl-sn-glycero-3-phosphocholine + H2O <=> 1-Organyl-2-lyso-sn-glycero-3-phosphocholine + Carboxylate (R07387, EC 3.1.1.4). Catalysed by TAG lipase / steryl ester hydrolase / phospholipase A2 / LPA acyltransferase: MYCTH_2308988; cytosolic phospholipase A2: MYCTH_2299007.
* 1-Alkyl-2-acylglycerol => 1-Alkyl-2-acylglycerophosphoethanolamine. CDP-ethanolamine + 1-Alkyl-2-acylglycerol <=> CMP + 1-Alkyl-2-acylglycerophosphoethanolamine (R06364, EC 2.7.8.1). Catalysed by ethanolaminephosphotransferase: MYCTH_2294110, MYCTH_2298163.
* O-Alkylglycerone phosphate => 1-Alkyl-sn-glycero-3-phosphate. 1-Alkyl-sn-glycero-3-phosphate + NADP+ <=> O-Alkylglycerone phosphate + NADPH + H+ (R04360, EC 1.1.1.101). Catalysed by 1-acylglycerone phosphate reductase: MYCTH_2310396.
